5-methoxycarbonylmethyl-2-thiouridine-tRNA biosynthesis in Mesembrinibis cayennensis

Class: tRNA modification. Proteins placed by automatic annotation (unreviewed entries).

Member: tRNA carboxymethyluridine synthase (EC 2.3.1.311). Genes: Elp3 (MESCAY_R08108, A0A7L0P1S7)
  uridine(34) in tRNA + acetyl-CoA + S-adenosyl-L-methionine + H2O = 5-(carboxymethyl)uridine(34) in tRNA + 5'-deoxyadenosine + L-methionine + CoA + 2 H(+) [RHEA:61020]
Other members. Genes: Elp2 (MESCAY_R02446, A0A7L0PDT1), Urm1 (MESCAY_R12031, A0A7L0PUC7), Elp6 (MESCAY_R13034, A0A7L0PVR7)
